AGORA2 Providencia sneebia DSM 19967: Glycine, serine, alanine, and threonine metabolism
Organism: Providencia sneebia DSM 19967
19 reactions and 19 genes.
Reactions are grouped by the subsystem they have in other AGORA2 strains.

1. aspartate kinase, irreversible
   L-aspartate + ATP -> 4-Phospho-L-aspartate + ADP  (cytoplasm)
   Genes: OO7_RS00980 or OO7_RS15885

2. aspartate-semialdehyde dehydrogenase, EC 1.2.1.11
   L-Aspartate 4-semialdehyde + NADP+ + phosphate <-> 4-Phospho-L-aspartate + H+ + NADPH  (cytoplasm)
   Genes: OO7_RS01715

3. choline dehydrogenase, EC 1.1.1.-, 1.1.1.1
   Choline + NAD+ -> betaine aldehyde + H+ + NADH  (cytoplasm)
   Genes: OO7_RS10040

4. glycerate dehydrogenase, EC 1.1.1.29
   H+ + 3-hydroxypyruvate + NADH <-> D-glycerate + NAD+  (cytoplasm)
   Genes: OO7_RS08795

5. Glycerate dehydrogenase (NADP), EC 1.1.1.79, 1.1.1.81
   H+ + 3-hydroxypyruvate + NADPH <-> D-glycerate + NADP+  (cytoplasm)
   Genes: OO7_RS08795

6. homoserine dehydrogenase (NADH), EC 1.1.1.3
   L-homoserine + NAD+ <-> L-Aspartate 4-semialdehyde + H+ + NADH  (cytoplasm)
   Genes: OO7_RS00980

7. homoserine dehydrogenase (NADPH), EC 1.1.1.3
   L-homoserine + NADP+ <-> L-Aspartate 4-semialdehyde + H+ + NADPH  (cytoplasm)
   Genes: OO7_RS00980

8. 3-Phospho-D-glycerateNAD+ 2-oxidoreductase, EC 1.1.1.95
   3-Phospho-D-glycerate + NAD+ <-> 3-phosphonatooxypyruvate(3-) + H+ + NADH  (cytoplasm)
   Genes: OO7_RS02205

9. Phosphoserine Transaminase, EC 2.6.1.52
   3-phosphonatooxypyruvate(3-) + L-glutamate -> 2-Oxoglutarate + O-Phospho-L-serine  (cytoplasm)
   Genes: OO7_RS06810

10. Phosphoserine Phosphatase (L-Serine), EC 3.1.3.3
   H2O + O-Phospho-L-serine -> phosphate + L-serine  (cytoplasm)
   Genes: OO7_RS15220 or OO7_RS03165 or OO7_RS15060

11. Glycine Hydroxymethyltransferase, Reversible, EC 2.1.2.1
   L-serine + 5,6,7,8-Tetrahydrofolate <-> Glycine + H2O + 5,10-Methylenetetrahydrofolate  (cytoplasm)
   Genes: OO7_RS12020

12. glycine-cleavage complex, EC 1.4.4.2
   Glycine + H+ + Lipoylprotein -> S-Aminomethyldihydrolipoylprotein + CO2  (cytoplasm)
   Genes: OO7_RS12840

13. glycine cleavage complex, EC 2.1.2.10
   S-Aminomethyldihydrolipoylprotein + 5,6,7,8-Tetrahydrofolate -> Dihydrolipolprotein + 5,10-Methylenetetrahydrofolate + Ammonium  (cytoplasm)
   Genes: OO7_RS12850 and OO7_RS12845

14. glycine-cleavage complex, EC 1.8.1.4
   Dihydrolipolprotein + NAD+ -> H+ + Lipoylprotein + NADH  (cytoplasm)
   Genes: (OO7_RS12840 and OO7_RS12845) or (unknown gene and OO7_RS12845 and unknown gene)

15. Threonine Aldolase, EC 4.1.2.5
   L-threonine <-> Acetaldehyde + Glycine  (cytoplasm)
   Genes: OO7_RS09315

16. sarcosine oxidase, EC 1.5.3.1
   H2O + O2 + Sarcosine -> formaldehyde + Glycine + Hydrogen peroxide  (cytoplasm)
   Genes: OO7_RS03290 and unknown gene

17. d_Serine deaminase, EC 4.3.1.18
   D-serine -> Ammonium + Pyruvate  (cytoplasm)
   Genes: OO7_RS02145

18. Threonine Synthase, EC 4.2.3.1
   H2O + O-phosphonato-L-homoserine(2-) -> phosphate + L-threonine  (cytoplasm)
   Genes: OO7_RS15150

19. L-Threonine Deaminase, EC 4.3.1.19
   L-threonine -> 2-Oxobutanoate + Ammonium  (cytoplasm)
   Genes: OO7_RS00905

Genes: OO7_RS01715, OO7_RS00980, OO7_RS15885, OO7_RS10040, OO7_RS12840, OO7_RS12850, OO7_RS12845, OO7_RS12020, OO7_RS08795, OO7_RS02205, OO7_RS06810, OO7_RS15220, OO7_RS03165, OO7_RS15060, OO7_RS03290, OO7_RS02145, OO7_RS09315, OO7_RS00905, OO7_RS15150